Organism: Syntrophotalea carbinolica DSM 2380, genome GCF_000012885.1 (Thermodesulfobacteriota); 12 of 12 orthologous groups of one pathway present.

- ArgA, N-acetylglutamate synthase (COG1246; EC 2.3.1.1): PCAR_RS07890 (WP_041531307.1, 282 aa), PCAR_RS11590 (WP_011341865.1, 280 aa), PCAR_RS12690 (WP_011342086.1, 149 aa)
  L-glutamate + acetyl-CoA = N-acetyl-L-glutamate + CoA + H(+)
- ArgJ, Glutamate N-acetyltransferase (ornithine transacetylase) (COG1364; EC 2.3.1.1;EC 2.3.1.35): PCAR_RS12675 (WP_281047718.1, 394 aa)
  L-glutamate + acetyl-CoA = N-acetyl-L-glutamate + CoA + H(+); N(2)-acetyl-L-ornithine + L-glutamate = N-acetyl-L-glutamate + L-ornithine
- ArgB, N-acetylglutamate kinase (COG0548; EC 2.7.2.8): PCAR_RS13190 (WP_011342178.1, 296 aa)
  N-acetyl-L-glutamate + ATP = N-acetyl-L-glutamyl 5-phosphate + ADP
- ArgC, N-acetyl-gamma-glutamylphosphate reductase (COG0002; EC 1.2.1.38): PCAR_RS10495 (WP_011341643.1, 345 aa)
  N-acetyl-L-glutamate 5-semialdehyde + phosphate + NADP(+) = N-acetyl-L-glutamyl 5-phosphate + NADPH + H(+)
- ArgD, Acetylornithine aminotransferase (COG0160; EC 2.6.1.11): PCAR_RS13335 (WP_011342206.1, 453 aa)
  N(2)-acetyl-L-ornithine + 2-oxoglutarate = N-acetyl-L-glutamate 5-semialdehyde + L-glutamate
- ArgD, Acetylornithine aminotransferase (COG4992; EC 2.6.1.11;EC 2.6.1.17): PCAR_RS11445 (WP_011341835.1, 458 aa), PCAR_RS13195 (WP_011342179.1, 396 aa)
  N(2)-acetyl-L-ornithine + 2-oxoglutarate = N-acetyl-L-glutamate 5-semialdehyde + L-glutamate; N-succinyl-(2S,6S)-2,6-diaminopimelate + 2-oxoglutarate = (S)-2-succinylamino-6-oxoheptanedioate + L-glutamate
- ArgE, Acetylornithine deacetylase (COG0624; EC 3.5.1.16): PCAR_RS02015 (WP_011339945.1, 401 aa), PCAR_RS12490 (WP_011342044.1, 456 aa)
  N(2)-acetyl-L-ornithine + H2O = L-ornithine + acetate
- CarA, Carbamoylphosphate synthase small subunit (COG0505; EC 6.3.5.5): PCAR_RS08985 (WP_011341344.1, 376 aa)
  hydrogencarbonate + L-glutamine + 2 ATP + H2O = carbamoyl phosphate + L-glutamate + 2 ADP + phosphate + 2 H(+)
- CarB, Carbamoylphosphate synthase large subunit (COG0458; EC 6.3.5.5): PCAR_RS08515 (WP_011341249.1, 327 aa), PCAR_RS08980 (WP_011341343.1, 1084 aa)
  hydrogencarbonate + L-glutamine + 2 ATP + H2O = carbamoyl phosphate + L-glutamate + 2 ADP + phosphate + 2 H(+)
- ArgF, Ornithine carbamoyltransferase (COG0078; EC 2.1.3.3): PCAR_RS13200 (WP_011342180.1, 302 aa)
  carbamoyl phosphate + L-ornithine = L-citrulline + phosphate + H(+)
- ArgG, Argininosuccinate synthase (COG0137; EC 6.3.4.5): PCAR_RS13210 (WP_011342182.1, 406 aa)
  L-citrulline + L-aspartate + ATP = 2-(N(omega)-L-arginino)succinate + AMP + diphosphate + H(+)
- ArgH, Argininosuccinate lyase (COG0165; EC 4.3.2.1): PCAR_RS13215 (WP_011342183.1, 461 aa)
  2-(N(omega)-L-arginino)succinate = fumarate + L-arginine

Pathway or system: Arginine biosynthesis.
